Folate biosynthesis in Streptomyces hygroscopicus subsp. jinggangensis (strain 5008)
Subsystem of Path2Models BMID000000142356, a genome-scale metabolic model of Streptomyces hygroscopicus subsp. jinggangensis (strain 5008). It holds 15 reactions and 14 genes.
The model assigns no subsystems; reactions are grouped by the KEGG pathway of their KEGG reaction, so a group may be only a fragment of its pathway. Arrows are two-way because the pipeline did not curate directions.

1. chorismate:L-glutamine aminotransferase (MNXR30623_i), EC 2.6.1.85
   chorismate(2-) + L-glutamine zwitterion <-> 4-amino-4-deoxychorismate(1-) + L-glutamate  (intracellular)
   Genes: SHJG_2968
   KEGG R01716

2. Tetrahydrofolyl-[Glu](n):L-glutamate gamma-ligase (ADP-forming) (MNXR36005_i), EC 6.3.2.17
   Tetrahydrofolyl-[Glu](n) + ATP + L-glutamate <-> Tetrahydrofolyl-[Glu](n) + ADP + phosphate  (intracellular)
   Genes: SHJG_4106
   KEGG R04241

3. Tetrahydrofolate:L-glutamate gamma-ligase (ADP-forming) (MNXR55940_i), EC 6.3.2.17
   ATP + (6S)-5,6,7,8-tetrahydrofolate + L-glutamate <-> a tetrahydrofolate-glutamate + ADP + phosphate  (intracellular)
   Genes: SHJG_4106
   KEGG R00942

4. 7,8-dihydropteroate:L-glutamate ligase (ADP-forming) (MNXR32670_i), EC 6.3.2.12, 6.3.2.17
   H(+) + dihydrofolate(2-) + ADP + phosphate <-> ATP + L-glutamate + 7,8-dihydropteroate  (intracellular)
   Genes: SHJG_4106
   KEGG R02237

5. 2-amino-4-hydroxy-6-hydroxymethyl-7,8-dihydropteridine-diphosphate:4-aminobenzoate 2-amino-4-hydroxydihydropteridine-6-methenyltransferase (MNXR55231_i), EC 2.5.1.15
   2-Amino-4-hydroxy-6-hydroxymethyl-7,8-dihydropteridine diphosphate + 4-aminobenzoate <-> diphosphate(3-) + 7,8-dihydropteroate  (intracellular)
   Genes: SHJG_5539 or SHJG_6241
   KEGG R03067

6. 2-amino-4-hydroxy-6-hydroxymethyl-7,8-dihydropteridine:4-aminobenzoate 2-amino-4-hydroxydihydropteridine-6-methenyltransferase (MNXR1587_i), EC 2.5.1.15
   H2O + 7,8-dihydropteroate <-> 4-aminobenzoate + 2-amino-6-(hydroxymethyl)-7,8-dihydropteridin-4-ol  (intracellular)
   Genes: SHJG_5539 or SHJG_6241
   KEGG R03066

7. ATP:2-amino-4-hydroxy-6-hydroxymethyl-7,8-dihydropteridine 6'-pyrophosphotransferase (MNXR55638_i), EC 2.7.6.3
   H(+) + 2-Amino-4-hydroxy-6-hydroxymethyl-7,8-dihydropteridine diphosphate + AMP <-> ATP + 2-amino-6-(hydroxymethyl)-7,8-dihydropteridin-4-ol  (intracellular)
   Genes: SHJG_5536
   KEGG R03503

8. 2-amino-4-hydroxy-6-(D-erythro-1,2,3-trihydroxypropyl)-7,8-dihydropteridine glycolaldehyde-lyase (MNXR1567_i), EC 4.1.2.25
   7,8-dihydroneopterin <-> glycolaldehyde + 2-amino-6-(hydroxymethyl)-7,8-dihydropteridin-4-ol  (intracellular)
   Genes: SHJG_5537
   KEGG R03504

9. GTP 8,9-lyase (cyclic pyranopterin monophosphate-forming) (MNXR61132_i), EC 4.1.99.18
   H2O + GTP <-> diphosphate(3-) + cyclic pyranopterin monophosphate hydrate  (intracellular)
   Genes: SHJG_3273 or SHJG_4650
   KEGG R09394

10. R09395 (MNXR61133_i)
   cyclic pyranopterin monophosphate hydrate + 2 a sulfur acceptor <-> Molybdopterin  (intracellular)
   Genes: SHJG_6309
   KEGG R09395

11. 2-Amino-4-hydroxy-6-(erythro-1,2,3-trihydroxypropyl) dihydropteridine triphosphate hydrolase (MNXR59688_i), EC 3.5.4.16
   H(+) + H2O + 7,8-dihydroneopterin 3'-triphosphate(4-) <-> 2,5-Diamino-6-(5'-triphosphoryl-3',4'-trihydroxy-2'-oxopentyl)- amino-4-oxopyrimidine  (intracellular)
   Genes: SHJG_5534
   KEGG R04639

12. 2,5-Diaminopyrimidine nucleoside triphosphate mutase (MNXR59765_i), EC 3.5.4.16
   H(+) + triaminopyrimidine triphosphate <-> 2,5-Diamino-6-(5'-triphosphoryl-3',4'-trihydroxy-2'-oxopentyl)- amino-4-oxopyrimidine  (intracellular)
   Genes: SHJG_5534
   KEGG R05048

13. GTP 8,9-hydrolase (MNXR59148_i), EC 3.5.4.16
   H(+) + H2O + GTP <-> Formamidopyrimidine nucleoside triphosphate  (intracellular)
   Genes: SHJG_5534
   KEGG R00428

14. formamidopyrimidine nucleoside triphosphate amidohydrolase (MNXR59764_i), EC 3.5.4.16
   H2O + Formamidopyrimidine nucleoside triphosphate <-> 2 H(+) + formate + triaminopyrimidine triphosphate  (intracellular)
   Genes: SHJG_5534
   KEGG R05046

15. 2-Amino-4-hydroxy-6-(erythro-1,2,3-trihydroxypropyl) dihydropteridine triphosphate phosphohydrolase (alkaline optimum) (MNXR603_i), EC 3.1.3.1
   3 H2O + 7,8-dihydroneopterin 3'-triphosphate(4-) <-> 2 H(+) + 3 phosphate + 7,8-dihydroneopterin  (intracellular)
   Genes: SHJG_0329 or SHJG_2705 or SHJG_3546 or SHJG_8009
   KEGG R04620